Escherichia coli G749
=====================

Carbohydrate-active enzymes of this genome, by CAZy family (locus or protein name [GenBank protein]).
Taxonomy ID: 562
Lineage: cellular organisms; Bacteria; Pseudomonadati; Pseudomonadota; Gammaproteobacteria; Enterobacterales; Enterobacteriaceae; Escherichia
Glycoside Hydrolases (GH) in 52 proteins; GlycosylTransferases (GT) in 43 proteins; Carbohydrate Esterases (CE) in 5 proteins; Carbohydrate-Binding Modules (CBM) in 9 proteins

GH1 (2): AVR74_20450 [AML06999.1]; AVR74_15580 [AML07819.1]
GH2 (3): AVR74_16970 (EbgA) [AML06352.1]; AVR74_07685 [AML04656.1]; AVR74_01645 (LacZ) [AML03554.1]
GH3 (2): AVR74_05550 [AML04266.1]; AVR74_11110 [AML05274.1]
GH4 (2): AVR74_08270 [AML04761.1]; AVR74_22740 [AML07407.1]
GH8 (1): AVR74_19275 [AML06777.1]
GH13 (4): AVR74_09570 [AML05005.1]; AVR74_23410 [AML07533.1]; AVR74_19505 (MalS) [AML06819.1]; AVR74_06690 [AML04473.1]
GH23 (6): AVR74_19975 [AML06913.1]; AVR74_13420 [AML05709.1]; AVR74_05895 (EmtA) [AML04328.1]; AVR74_14160 [AML05840.1]; AVR74_15925 (MltC) [AML06166.1]; AVR74_24200 [AML07680.1]
GH23+CBM50+CBM50 (1): AVR74_01160 (MltD) [AML03465.1]
GH24 (3): AVR74_13895 [AML05787.1]; AVR74_25940 [AML08192.1]; AVR74_09965 [AML05078.1]
GH25 (1): AVR74_10945 [AML05243.1]
GH31 (2): AVR74_20095 [AML06937.1]; AVR74_00110 [AML03266.1]
GH32 (1): AVR74_14900 [AML05974.1]
GH33 (1): AVR74_03200 [AML03840.1]
GH37 (2): AVR74_05940 (TreA) [AML04337.1]; AVR74_19210 (TreF) [AML06767.1]
GH38 (1): AVR74_03510 [AML03896.1]
GH58 (1): AVR74_12210 [AML05483.1]
GH63 (1): AVR74_16990 [AML06356.1]
GH65 (1): AVR74_06725 [AML04480.1]
GH73 (2): AVR74_05420 (FlgJ) [AML04241.1]; AVR74_19500 [AML06818.1]
GH77 (1): AVR74_18655 (MalQ) [AML06661.1]
GH102 (1): AVR74_15090 (MltA) [AML06012.1]
GH103 (1): AVR74_14525 [AML05903.1]
GH104 (2): AVR74_12315 [AML05504.1]; AVR74_04485 [AML04069.1]
GH127 (1): AVR74_19585 [AML06835.1]
GH186 (2): AVR74_05255 (MdoG) [AML04209.1]; AVR74_07020 (MdoD) [AML04532.1]
GHnc (2): AVR74_24470 [AML07922.1]; AVR74_05500 [AML04256.1]
GT1 (1): AVR74_24850 [AML07984.1]
GT2 (8): AVR74_10745 [AML05203.1]; AVR74_19725 [AML06863.1]; AVR74_05260 [AML07734.1]; AVR74_10765 [AML05207.1]; AVR74_10295 [AML05129.1]; AVR74_11750 [AML05394.1]; AVR74_19285 (BcsA) [AML06779.1]; AVR74_05135 [AML04188.1]
GT4 (7): AVR74_10690 [AML05193.1]; AVR74_10655 [AML05188.1]; AVR74_19800 [AML06878.1]; AVR74_10755 [AML05205.1]; AVR74_10640 [AML05185.1]; AVR74_19785 [AML06875.1]; AVR74_10720 [AML05198.1]
GT5 (1): AVR74_18720 (GlgA) [AML06674.1]
GT8 (2): AVR74_19780 [AML06874.1]; AVR74_19775 [AML06873.1]
GT9 (4): AVR74_19760 [AML06870.1]; AVR74_19750 [AML06868.1]; AVR74_19805 [AML06879.1]; AVR74_19745 [AML06867.1]
GT19 (1): AVR74_01010 (LpxB) [AML03441.1]
GT20 (1): AVR74_09115 [AML04921.1]
GT26 (1): AVR74_20805 [AML07061.1]
GT28 (1): AVR74_00500 (MurG) [AML03341.1]
GT30 (1): AVR74_19810 [AML06880.1]
GT35 (2): AVR74_18660 [AML06662.1]; AVR74_18715 [AML06673.1]
GT38 (1): AVR74_16240 [AML06220.1]
GT51 (4): AVR74_13255 [AML05677.1]; AVR74_00835 (MrcB) [AML03406.1]; AVR74_17610 (MtgA) [AML06469.1]; AVR74_18540 (MrcA) [AML06639.1]
GT56 (1): AVR74_20795 [AML07059.1]
GT73 (1): AVR74_19765 [AML06871.1]
GT83 (1): AVR74_11765 (ArnT) [AML05397.1]
GT107+GT107 (1): AVR74_16230 [AML06218.1]
GT119 (2): AVR74_00495 [AML03340.1]; AVR74_02985 [AML03804.1]
GT120 (1): AVR74_20800 [AML07060.1]
GT121 (1): AVR74_19755 [AML06869.1]
CE4+GH153 (1): AVR74_05140 (PgaB) [AML04189.1]
CE9 (2): AVR74_17255 [AML06403.1]; AVR74_03175 (NagA) [AML03835.1]
CE11 (1): AVR74_00530 (LpxC) [AML03347.1]
CEnc (1): AVR74_23665 [AML07583.1]
CBM5+CBM5+CBM5+CBM5+CBM5+GH18 (1): AVR74_18270 [AML06587.1]
CBM34+GH13 (1): AVR74_01890 [AML03598.1]
CBM48+GH13 (2): AVR74_18730 [AML06676.1]; AVR74_18735 [AML06677.1]
CBM50 (4): AVR74_14330 [AML05870.1]; AVR74_08925 [AML04885.1]; AVR74_14750 (NlpD) [AML05944.1]; AVR74_15395 [AML06066.1]